# Pantothenate and CoA biosynthesis - Myotis daubentonii (Daubenton's bat)
KEGG pathway mdt00770
Organism: Myotis daubentonii (Daubenton's bat) (Eukaryotes > Animals > Mammals > Chiroptera)
The steps and any description are KEGG's general ones. This genome's genes are matched to them by orthology.
Class: Metabolism > Metabolism of cofactors and vitamins

## Coenzyme A biosynthesis, pantothenate => CoA (module M00120, complete in this genome)
(1) Pantothenate => D-4'-Phosphopantothenate. ATP + Pantothenate <=> ADP + D-4'-Phosphopantothenate (R03018, EC 2.7.1.33). Catalysed by type II pantothenate kinase: PANK1 (132214988), PANK3 (132235941), PANK2 (132239397).
(2) D-4'-Phosphopantothenate => (R)-4'-Phosphopantothenoyl-L-cysteine. ATP + D-4'-Phosphopantothenate + L-Cysteine <=> AMP + Diphosphate + (R)-4'-Phosphopantothenoyl-L-cysteine (R04230, EC 6.3.2.51). Catalysed by phosphopantothenate---cysteine ligase (ATP): PPCS (132231151).
(3) (R)-4'-Phosphopantothenoyl-L-cysteine => Pantetheine 4'-phosphate. (R)-4'-Phosphopantothenoyl-L-cysteine <=> Pantetheine 4'-phosphate + CO2 (R03269, EC 4.1.1.36). Catalysed by phosphopantothenoylcysteine decarboxylase: PPCDC (132211931).
(4) Pantetheine 4'-phosphate <=> Dephospho-CoA. ATP + Pantetheine 4'-phosphate <=> Diphosphate + Dephospho-CoA (R03035, EC 2.7.7.3). Catalysed by phosphopantetheine adenylyltransferase / dephospho-CoA kinase: COASY (132218659).
(5) Dephospho-CoA => CoA. ATP + Dephospho-CoA <=> ADP + CoA (R00130, EC 2.7.1.24). Catalysed by phosphopantetheine adenylyltransferase / dephospho-CoA kinase: COASY.

## Pyrimidine degradation, uracil => beta-alanine, thymine => 3-aminoisobutanoate (module M00046, complete in this genome)
(1) Uracil <=> 5,6-Dihydrouracil. 5,6-Dihydrouracil + NADP+ <=> Uracil + NADPH + H+ (R00978, EC 1.3.1.2). Catalysed by dihydropyrimidine dehydrogenase (NADP+): DPYD (132221402).
(2) 5,6-Dihydrouracil => 3-Ureidopropionate. 5,6-Dihydrouracil + H2O <=> 3-Ureidopropionate (R02269, EC 3.5.2.2). Catalysed by dihydropyrimidinase: DPYS (132219624).
(3) 3-Ureidopropionate => beta-Alanine. 3-Ureidopropionate + H2O <=> beta-Alanine + CO2 + Ammonia (R00905, EC 3.5.1.6). Catalysed by beta-ureidopropionase: UPB1 (132221890).
(4) New starting compound: Thymine => (R)-5,6-Dihydrothymine. (R)-5,6-Dihydrothymine + NADP+ <=> Thymine + NADPH + H+ (R01415, EC 1.3.1.2). Catalysed by dihydropyrimidine dehydrogenase (NADP+): DPYD.
(5) (R)-5,6-Dihydrothymine => (R)-3-Ureidoisobutyrate. (R)-5,6-Dihydrothymine + H2O <=> (R)-3-Ureidoisobutyrate (R03055, EC 3.5.2.2). Catalysed by dihydropyrimidinase: DPYS.
(6) (R)-3-Ureidoisobutyrate => (R)-3-Amino-2-methylpropanoate. (R)-3-Ureidoisobutyrate + H2O <=> (R)-3-Amino-2-methylpropanoate + CO2 + Ammonia (R04666, EC 3.5.1.6). Catalysed by beta-ureidopropionase: UPB1.

## Further reactions
- L-Valine <=> 3-Methyl-2-oxobutanoic acid. L-Valine + 2-Oxoglutarate <=> 3-Methyl-2-oxobutanoic acid + L-Glutamate (R01214, EC 2.6.1.42). Catalysed by branched-chain amino acid aminotransferase: BCAT2 (132216628), BCAT1 (132227383).
- 3-Aminopropanal => beta-Alanine. 3-Aminopropanal + NAD+ + H2O <=> beta-Alanine + NADH + H+ (R00904, EC 1.2.1.3). Catalysed by aldehyde dehydrogenase (NAD+): ALDH1B1 (132212167), ALDH16A1 (132216183), ALDH3A2 (132217947), ALDH2 (132221848).
- Pantetheine 4'-phosphate <=> Dephospho-CoA. Dephospho-CoA + H2O <=> Pantetheine 4'-phosphate + AMP (R03036, EC 3.6.1.9). Catalysed by ectonucleotide pyrophosphatase/phosphodiesterase family member 1/3: ENPP3 (132236889), ENPP1 (132236891).
- CoA + Apo-[acyl-carrier protein] => Acyl-carrier protein + Adenosine 3',5'-bisphosphate. CoA + Apo-[acyl-carrier protein] <=> Adenosine 3',5'-bisphosphate + Acyl-carrier protein (R01625, EC 2.7.8.-). Catalysed by 4'-phosphopantetheinyl transferase: AASDHPPT (132240579).
- Pantetheine => Pantetheine 4'-phosphate. ATP + Pantetheine <=> ADP + Pantetheine 4'-phosphate (R02971, EC 2.7.1.33). Catalysed by type II pantothenate kinase: PANK1, PANK3, PANK2.
- N-((R)-Pantothenoyl)-L-cysteine => (R)-4'-Phosphopantothenoyl-L-cysteine. ATP + N-((R)-Pantothenoyl)-L-cysteine <=> ADP + (R)-4'-Phosphopantothenoyl-L-cysteine (R04391, EC 2.7.1.33). Catalysed by type II pantothenate kinase: PANK1, PANK3, PANK2.

## Modules complete in this genome
- Pyrimidine degradation, uracil => beta-alanine, thymine => 3-aminoisobutanoate (M00046)
- Coenzyme A biosynthesis, pantothenate => CoA (M00120)
